Organism: [Enterobacter] lignolyticus SCF1. Proteins placed by automatic annotation (unreviewed entries).

Member: anhydro-N-acetylmuramic acid kinase (EC 2.7.1.170). Genes: anmK (Entcl_2190, E3G6M4)
  1,6-anhydro-N-acetyl-beta-muramate + ATP + H2O = N-acetyl-D-muramate 6-phosphate + ADP + H(+) [RHEA:24952]
Member: N-acetylmuramic acid 6-phosphate etherase (EC 4.2.1.126). Genes: murQ (Entcl_0052, E3G8E1)
  N-acetyl-D-muramate 6-phosphate + H2O = N-acetyl-D-glucosamine 6-phosphate + (R)-lactate [RHEA:26410]

Pathway: 1,6-anhydro-N-acetylmuramate degradation (amino-sugar metabolism) in [Enterobacter] lignolyticus SCF1.
